Gut microbiome atlas model msp_1178: Thiamine metabolism
Organism: unclassified Muribaculaceae (metagenomic species pangenome msp_1178)
7 reactions.
The model file names no subsystems; reactions are grouped by the subsystem or pathway that their identifiers have in BiGG, VMH, KEGG or MetaCyc, so a group may be only a fragment of its pathway.

reaction | equation | compartment | EC | gene rule | PMID
rxn02484: ATP:4-amino-5-hydroxymethyl-2-methylpyrimidine 5-phosphotransferase | ATP + Toxopyrimidine -> ADP + 4-Amino-5-phosphomethyl-2-methylpyrimidine | cytosol | 2.7.1.49 | - | -
rxn03108: ATP:4-amino-2-methyl-5-phosphomethylpyrimidine phosphotransferase | ATP + 4-Amino-5-phosphomethyl-2-methylpyrimidine <-> ADP + 4-Amino-2-methyl-5-diphosphomethylpyrimidine | cytosol | 2.7.4.7 | - | -
rxn02305: 2-Methyl-4-amino-5-hydroxymethylpyrimidine-diphosphate:4-methyl-5- | H+ + 4-Methyl-5--2-phosphoethyl-thiazole + 4-Amino-2-methyl-5-diphosphomethylpyrimidine <-> PPi + Thiamine phosphate | cytosol | 2.5.1.3 | - | -
rxn00438: ATP:thiamin-phosphate phosphotransferase | ATP + Thiamine phosphate <-> ADP + TPP | cytosol | 2.7.4.16 | - | -
rxn00436: Thiamin diphosphate phosphohydrolase | H2O + TPP -> Phosphate + H+ + Thiamine phosphate | cytosol | 3.6.1.15 | - | -
rxn01539: thiamin phosphatase, extracellular | H2O + Thiamine phosphate -> Phosphate + H+ + Thiamin | cytosol | 3.1.3.-, 3.1.3.2 | - | -
rxn03909: 1-Deoxy-D-xylulose-5-phosphate pyruvate-lyase (carboxylating) | Pyruvate + H+ + Glyceraldehyde3-phosphate -> CO2 + 1-deoxy-D-xylulose5-phosphate | cytosol | 2.2.1.7 | - | -